Transport, periplasmatic in Syntrophus gentianae DSM 8423
Subsystem of AGORA2 Syntrophus gentianae DSM 8423, a genome-scale metabolic model of Syntrophus gentianae DSM 8423, version 2.01. It holds 195 reactions.

1. meso-2,6-Diaminoheptanedioate diffusion extracellular to periplasm
   meso-2,6-Diaminoheptanedioate [extracellular space] ⇌ meso-2,6-Diaminoheptanedioate [periplasm]

2. meso-2,6-Diaminoheptanedioate transport via proton symport, reversible, periplasmatic
   meso-2,6-Diaminoheptanedioate [periplasm] + H+ [periplasm] ⇌ meso-2,6-Diaminoheptanedioate [cytosol] + H+ [cytosol]

3. (3,4-dihydroxyphenyl)acetate diffusion extracellular to periplasm
   (3,4-dihydroxyphenyl)acetate [extracellular space] ⇌ (3,4-dihydroxyphenyl)acetate [periplasm]

4. (3,4-dihydroxyphenyl)acetate transport in via proton symport reversible, periplasmatic
   (3,4-dihydroxyphenyl)acetate [periplasm] + H+ [periplasm] ⇌ (3,4-dihydroxyphenyl)acetate [cytosol] + H+ [cytosol]

5. 3-Hydroxyphenylacetate diffusion extracellular to periplasm
   3-Hydroxyphenylacetate [extracellular space] ⇌ 3-Hydroxyphenylacetate [periplasm]

6. 3-Hydroxyphenylacetate transport in via proton symport reversible, periplasmatic
   3-Hydroxyphenylacetate [periplasm] + H+ [periplasm] ⇌ 3-Hydroxyphenylacetate [cytosol] + H+ [cytosol]

7. acetaldehyde diffusion extracellular to periplasm
   Acetaldehyde [extracellular space] ⇌ Acetaldehyde [periplasm]

8. Acetaldehyde Reversible Transport, periplasmatic
   Acetaldehyde [periplasm] ⇌ Acetaldehyde [cytosol]

9. N-acetyl-D-glucosamine diffusion extracellular to periplasm
   N-acetyl-D-glucosamine [extracellular space] ⇌ N-acetyl-D-glucosamine [periplasm]

10. N-Acetyl-D-glucosamine transport via PEP:Pyr PTS, periplasmatic
   N-acetyl-D-glucosamine [periplasm] + Phosphoenolpyruvate [cytosol] → N-acetyl-D-glucosamine 6-phosphate(2-) [cytosol] + Pyruvate [cytosol]

11. acetate diffusion extracellular to periplasm
   Acetate [extracellular space] ⇌ Acetate [periplasm]

12. acetate transporter, periplasmatic
   Acetate [periplasm] ⇌ Acetate [cytosol]

13. Adenosylcobalamin diffusion extracellular to periplasm
   Adenosylcobalamin [extracellular space] ⇌ Adenosylcobalamin [periplasm]

14. Adenosylcobalamin transport via ABC system, periplasmatic
   Adenosylcobalamin [periplasm] + ATP [cytosol] + H2O [cytosol] → Adenosylcobalamin [cytosol] + ADP [cytosol] + H+ [cytosol] + phosphate [cytosol]

15. L-alanyl-L-aspartate diffusion extracellular to periplasm
   L-alanyl-L-aspartate [extracellular space] ⇌ L-alanyl-L-aspartate [periplasm]

16. L-alanyl-L-aspartate transport via ABC system, periplasmatic
   L-alanyl-L-aspartate [periplasm] + ATP [cytosol] + H2O [cytosol] → ADP [cytosol] + L-alanyl-L-aspartate [cytosol] + H+ [cytosol] + phosphate [cytosol]

17. L-alanyl-L-glutamine diffusion extracellular to periplasm
   L-alanyl-L-glutamine [extracellular space] ⇌ L-alanyl-L-glutamine [periplasm]

18. L-alanyl-L-glutamine transport via ABC system, periplasmatic
   L-alanyl-L-glutamine [periplasm] + ATP [cytosol] + H2O [cytosol] → ADP [cytosol] + L-alanyl-L-glutamine [cytosol] + H+ [cytosol] + phosphate [cytosol]

19. L-alanyl-L-glutamate diffusion extracellular to periplasm
   L-alanyl-L-glutamate [extracellular space] ⇌ L-alanyl-L-glutamate [periplasm]

20. L-alanyl-L-glutamate transport via ABC system, periplasmatic
   L-alanyl-L-glutamate [periplasm] + ATP [cytosol] + H2O [cytosol] → ADP [cytosol] + L-alanyl-L-glutamate [cytosol] + H+ [cytosol] + phosphate [cytosol]

21. L-alanylglycine diffusion extracellular to periplasm
   L-alanylglycine [extracellular space] ⇌ L-alanylglycine [periplasm]

22. L-alanylglycine transport via ABC system, periplasmatic
   L-alanylglycine [periplasm] + ATP [cytosol] + H2O [cytosol] → ADP [cytosol] + L-alanylglycine [cytosol] + H+ [cytosol] + phosphate [cytosol]

23. L-alanyl-L-histidine diffusion extracellular to periplasm
   L-alanyl-L-histidine [extracellular space] ⇌ L-alanyl-L-histidine [periplasm]

24. L-alanyl-L-histidine transport via ABC system, periplasmatic
   L-alanyl-L-histidine [periplasm] + ATP [cytosol] + H2O [cytosol] → ADP [cytosol] + L-alanyl-L-histidine [cytosol] + H+ [cytosol] + phosphate [cytosol]

25. L-alanyl-L-leucine diffusion extracellular to periplasm
   L-alanyl-L-leucine [extracellular space] ⇌ L-alanyl-L-leucine [periplasm]

26. L-alanyl-L-leucine transport via ABC system, periplasmatic
   L-alanyl-L-leucine [periplasm] + ATP [cytosol] + H2O [cytosol] → ADP [cytosol] + L-alanyl-L-leucine [cytosol] + H+ [cytosol] + phosphate [cytosol]

27. L-alanyl-L-threonine diffusion extracellular to periplasm
   L-alanyl-L-threonine [extracellular space] ⇌ L-alanyl-L-threonine [periplasm]

28. L-alanyl-L-threonine transport via ABC system, periplasmatic
   L-alanyl-L-threonine [periplasm] + ATP [cytosol] + H2O [cytosol] → ADP [cytosol] + L-alanyl-L-threonine [cytosol] + H+ [cytosol] + phosphate [cytosol]

29. Arbutin diffusion extracellular to periplasm
   Arbutin [extracellular space] ⇌ Arbutin [periplasm]

30. arbutin transport via PEP:Pyr PTS, periplasmatic
   Arbutin [periplasm] + Phosphoenolpyruvate [cytosol] → Arbutin 6-phosphate [cytosol] + Pyruvate [cytosol]

31. arsenite diffusion extracellular to periplasm
   arsenite [extracellular space] ⇌ arsenite [periplasm]

32. arsenite transport via diffusion, periplasmatic
   arsenite [periplasm] ⇌ arsenite [cytosol]

33. arsenate diffusion extracellular to periplasm
   arsenate [extracellular space] ⇌ arsenate [periplasm]

34. Arsenate transport via permease, periplasmatic
   arsenate [periplasm] ⇌ arsenate [cytosol]

35. L-aspartate diffusion extracellular to periplasm
   L-aspartate [extracellular space] ⇌ L-aspartate [periplasm]

36. L-aspartate transport via ABC system, periplasmatic, EC 3.6.3.21
   L-aspartate [periplasm] + ATP [cytosol] + H2O [cytosol] → ADP [cytosol] + L-aspartate [cytosol] + H+ [cytosol] + phosphate [cytosol]

37. butyrate diffusion extracellular to periplasm
   Butyrate [extracellular space] ⇌ Butyrate [periplasm]

38. Butyrate Transport via Proton Symport, Reversible, periplasmatic
   Butyrate [periplasm] + H+ [periplasm] ⇌ Butyrate [cytosol] + H+ [cytosol]

39. Benzamide transport via proton symport, periplasm
   Benzamide [periplasm] + H+ [periplasm] ⇌ Benzamide [cytosol] + H+ [cytosol]

40. beta-glucuronidase reaction product export Benzoate, periplasmatic
   benzoate [cytosol] → benzoate [periplasm]

41. benzoate diffusion extracellular to periplasm
   benzoate [extracellular space] ⇌ benzoate [periplasm]

42. calcium(2+) diffusion extracellular to periplasm, EC 3.6.3.8
   calcium(2+) [extracellular space] ⇌ calcium(2+) [periplasm]

43. Calcium transport via proton antiport, irreversible, periplasmatic
   calcium(2+) [periplasm] + H+ [cytosol] → calcium(2+) [cytosol] + H+ [periplasm]

44. Cob(I)alamin diffusion extracellular to periplasm
   Cob(I)alamin [extracellular space] ⇌ Cob(I)alamin [periplasm]

45. Cob(1)alamin transport via ABC system, periplasmatic, EC 3.6.3.33
   ATP [cytosol] + Cob(I)alamin [periplasm] + H2O [cytosol] → ADP [cytosol] + Cob(I)alamin [cytosol] + H+ [cytosol] + phosphate [cytosol]

46. Cob(II)alamin diffusion extracellular to periplasm
   Cob(II)alamin [extracellular space] ⇌ Cob(II)alamin [periplasm]

47. Cob(II)alamin transport via ABC system, periplasmatic
   ATP [cytosol] + Cob(II)alamin [periplasm] + H2O [cytosol] → ADP [cytosol] + Cob(II)alamin [cytosol] + H+ [cytosol] + phosphate [cytosol]

48. cadmium transport out via ABC system, periplasmatic
   ATP [cytosol] + Cadmium [cytosol] + H2O [cytosol] → ADP [cytosol] + Cadmium [periplasm] + H+ [cytosol] + phosphate [cytosol]

49. cadmium transport out via antiport, reversible, periplasmatic
   Cadmium [cytosol] + H+ [periplasm] + potassium [periplasm] ⇌ Cadmium [periplasm] + H+ [cytosol] + potassium [cytosol]

50. Cadmium diffusion extracellular to periplasm
   Cadmium [extracellular space] ⇌ Cadmium [periplasm]

51. potassium transport via uniport reversible (facilitated diffusion), periplasmatic
   potassium [periplasm] ⇌ potassium [cytosol]

52. ZN2t4, periplasmatic
   H+ [periplasm] + potassium [periplasm] + Zinc [cytosol] ⇌ H+ [cytosol] + potassium [cytosol] + Zinc [periplasm]

53. Zinc diffusion extracellular to periplasm
   Zinc [extracellular space] ⇌ Zinc [periplasm]

54. zinc transport via ABC system, periplasmatic, EC 3.6.3.5
   ATP [cytosol] + H2O [cytosol] + Zinc [periplasm] → ADP [cytosol] + H+ [cytosol] + phosphate [cytosol] + Zinc [cytosol]

55. L-cysteinylglycine diffusion extracellular to periplasm
   L-cysteinylglycine [extracellular space] ⇌ L-cysteinylglycine [periplasm]

56. L-cysteinylglycine transport via ABC system, periplasmatic
   ATP [cytosol] + L-cysteinylglycine [periplasm] + H2O [cytosol] → ADP [cytosol] + L-cysteinylglycine [cytosol] + H+ [cytosol] + phosphate [cytosol]

57. Chloride diffusion extracellular to periplasm
   Chloride [extracellular space] ⇌ Chloride [periplasm]

58. Major Facilitator(MFS) TCDB:2.A.1.14.6, periplasmatic
   Chloride [periplasm] ⇌ Chloride [cytosol]

59. carbon dioxide diffusion extracellular to periplasm
   CO2 [extracellular space] ⇌ CO2 [periplasm]

60. CO2 Transporter via Diffusion, periplasmatic
   CO2 [periplasm] ⇌ CO2 [cytosol]

61. Co2+ diffusion extracellular to periplasm
   Co2+ [extracellular space] ⇌ Co2+ [periplasm]

62. cobalt transport in/out via permease (no H+), periplasmatic
   Co2+ [cytosol] ⇌ Co2+ [periplasm]

63. Cu2+ diffusion extracellular to periplasm
   Cu2+ [extracellular space] ⇌ Cu2+ [periplasm]

64. Copper transport via ABC system, periplasmatic
   ATP [cytosol] + Cu2+ [periplasm] + H2O [cytosol] → ADP [cytosol] + Cu2+ [cytosol] + H+ [cytosol] + phosphate [cytosol]

65. Copper export via ATPase, periplasmatic
   ATP [cytosol] + Cu2+ [cytosol] + H2O [cytosol] → ADP [cytosol] + Cu2+ [periplasm] + H+ [cytosol] + phosphate [cytosol]

66. ethanol diffusion extracellular to periplasm
   Ethanol [extracellular space] ⇌ Ethanol [periplasm]

67. ethanol reversible transport via proton symport, periplasmatic
   Ethanol [periplasm] + H+ [periplasm] ⇌ Ethanol [cytosol] + H+ [cytosol]

68. Fe2+ diffusion extracellular to periplasm
   Fe2+ [extracellular space] ⇌ Fe2+ [periplasm]

69. iron (II) transport via ABC system, periplasmatic
   ATP [cytosol] + Fe2+ [periplasm] + H2O [cytosol] → ADP [cytosol] + Fe2+ [cytosol] + H+ [cytosol] + phosphate [cytosol]

70. Fe3+ diffusion extracellular to periplasm
   Fe3+ [extracellular space] ⇌ Fe3+ [periplasm]

71. iron (III) transport via ABC system, periplasmatic, EC 3.6.3.30
   ATP [cytosol] + Fe3+ [periplasm] + H2O [cytosol] → ADP [cytosol] + Fe3+ [cytosol] + H+ [cytosol] + phosphate [cytosol]

72. Folate diffusion extracellular to periplasm
   Folate [extracellular space] ⇌ Folate [periplasm]

73. FOLt, periplasmatic
   Folate [periplasm] + H+ [periplasm] ⇌ Folate [cytosol] + H+ [cytosol]

74. Formate diffusion extracellular to periplasm
   Formate [extracellular space] ⇌ Formate [periplasm]

75. formate transport via diffusion, periplasmatic
   Formate [periplasm] ⇌ Formate [cytosol]

76. D-Fructose diffusion extracellular to periplasm
   D-Fructose [extracellular space] ⇌ D-Fructose [periplasm]

77. D-fructose transport via PEP:Pyr PTS, periplasmatic
   D-Fructose [periplasm] + Phosphoenolpyruvate [cytosol] → D-Fructose 1-phosphate [cytosol] + Pyruvate [cytosol]

78. galactitol diffusion extracellular to periplasm
   galactitol [extracellular space] ⇌ galactitol [periplasm]

79. Galactitol transport via PEP:Pyr PTS, periplasmatic
   galactitol [periplasm] + Phosphoenolpyruvate [cytosol] → Galactitol 1-phosphate [cytosol] + Pyruvate [cytosol]

80. D-Glucosamine diffusion extracellular to periplasm
   D-Glucosamine [extracellular space] ⇌ D-Glucosamine [periplasm]

81. D-glucosamine transport via PEP:Pyr PTS, periplasmatic
   D-Glucosamine [periplasm] + Phosphoenolpyruvate [cytosol] → D-Glucosamine 6-phosphate [cytosol] + Pyruvate [cytosol]

82. D-glucose diffusion extracellular to periplasm
   D-glucose [extracellular space] ⇌ D-glucose [periplasm]

83. D-glucose transport via PEP:Pyr PTS, periplasmatic
   D-glucose [periplasm] + Phosphoenolpyruvate [cytosol] → D-Glucose 6-phosphate [cytosol] + Pyruvate [cytosol]

84. L-glutamate diffusion extracellular to periplasm
   L-glutamate [extracellular space] ⇌ L-glutamate [periplasm]

85. L-glutamate transport via ABC system, periplasmatic, EC 3.6.3.21
   ATP [cytosol] + L-glutamate [periplasm] + H2O [cytosol] → ADP [cytosol] + L-glutamate [cytosol] + H+ [cytosol] + phosphate [cytosol]

86. Na+/glutamate symport (reversible), periplasmatic
   L-glutamate [periplasm] + Sodium [periplasm] ⇌ L-glutamate [cytosol] + Sodium [cytosol]

87. Glycyl-L-asparagine diffusion extracellular to periplasm
   Glycyl-L-asparagine [extracellular space] ⇌ Glycyl-L-asparagine [periplasm]

88. Glycyl-L-asparagine transport via ABC system, periplasmatic
   ATP [cytosol] + Glycyl-L-asparagine [periplasm] + H2O [cytosol] → ADP [cytosol] + Glycyl-L-asparagine [cytosol] + H+ [cytosol] + phosphate [cytosol]

89. Glycyl-L-aspartate diffusion extracellular to periplasm
   Glycyl-L-aspartate [extracellular space] ⇌ Glycyl-L-aspartate [periplasm]

90. Glycyl-L-aspartate transport via ABC system, periplasmatic
   ATP [cytosol] + Glycyl-L-aspartate [periplasm] + H2O [cytosol] → ADP [cytosol] + Glycyl-L-aspartate [cytosol] + H+ [cytosol] + phosphate [cytosol]

91. Gly-Cys diffusion extracellular to periplasm
   Gly-Cys [extracellular space] ⇌ Gly-Cys [periplasm]

92. Gly-Cys ABC transporter, periplasmatic
   ATP [cytosol] + Gly-Cys [periplasm] + H2O [cytosol] → ADP [cytosol] + Gly-Cys [cytosol] + H+ [cytosol] + phosphate [cytosol]

93. Glycyl-L-glutamine diffusion extracellular to periplasm
   Glycyl-L-glutamine [extracellular space] ⇌ Glycyl-L-glutamine [periplasm]

94. Glycyl-L-glutamine transport via ABC system, periplasmatic
   ATP [cytosol] + Glycyl-L-glutamine [periplasm] + H2O [cytosol] → ADP [cytosol] + Glycyl-L-glutamine [cytosol] + H+ [cytosol] + phosphate [cytosol]

95. Glycyl-L-glutamate diffusion extracellular to periplasm
   Glycyl-L-glutamate [extracellular space] ⇌ Glycyl-L-glutamate [periplasm]

96. Glycyl-L-glutamate transport via ABC system, periplasmatic
   ATP [cytosol] + Glycyl-L-glutamate [periplasm] + H2O [cytosol] → ADP [cytosol] + Glycyl-L-glutamate [cytosol] + H+ [cytosol] + phosphate [cytosol]

97. Glycylleucine diffusion extracellular to periplasm
   Glycylleucine [extracellular space] ⇌ Glycylleucine [periplasm]

98. Transport of Glycylleucine by the Apical Pept1 Amino Acid Transporters, periplasmatic
   Glycylleucine [periplasm] + H+ [periplasm] → Glycylleucine [cytosol] + H+ [cytosol]

99. Glycyl-L-methionine diffusion extracellular to periplasm
   Glycyl-L-methionine [extracellular space] ⇌ Glycyl-L-methionine [periplasm]

100. Glycyl-L-methionine transport via ABC system, periplasmatic
   ATP [cytosol] + Glycyl-L-methionine [periplasm] + H2O [cytosol] → ADP [cytosol] + Glycyl-L-methionine [cytosol] + H+ [cytosol] + phosphate [cytosol]

101. Glycylphenylalanine diffusion extracellular to periplasm
   Glycylphenylalanine [extracellular space] ⇌ Glycylphenylalanine [periplasm]

102. Glycyl-L-phenylalanine transport via ABC system, periplasmatic
   ATP [cytosol] + Glycylphenylalanine [periplasm] + H2O [cytosol] → ADP [cytosol] + Glycylphenylalanine [cytosol] + H+ [cytosol] + phosphate [cytosol]

103. Glycylproline diffusion extracellular to periplasm
   Glycylproline [extracellular space] ⇌ Glycylproline [periplasm]

104. Glycyl-L-proline transport via ABC system, periplasmatic
   ATP [cytosol] + Glycylproline [periplasm] + H2O [cytosol] → ADP [cytosol] + Glycylproline [cytosol] + H+ [cytosol] + phosphate [cytosol]

105. Glycyl-L-tyrosine diffusion extracellular to periplasm
   Glycyl-L-tyrosine [extracellular space] ⇌ Glycyl-L-tyrosine [periplasm]

106. Glycyl-L-tyrosine transport via ABC system, periplasmatic
   ATP [cytosol] + Glycyl-L-tyrosine [periplasm] + H2O [cytosol] → ADP [cytosol] + Glycyl-L-tyrosine [cytosol] + H+ [cytosol] + phosphate [cytosol]

107. Guanosine diffusion extracellular to periplasm
   Guanosine [extracellular space] ⇌ Guanosine [periplasm]

108. guanosine transport in via proton symport, periplasmatic
   Guanosine [periplasm] + H+ [periplasm] → Guanosine [cytosol] + H+ [cytosol]

109. Water diffusion extracellular to periplasm
   H2O [extracellular space] ⇌ H2O [periplasm]

110. H2O Transport via Diffusion, periplasmatic
   H2O [periplasm] ⇌ H2O [cytosol]

111. hydrogen transport, periplasmatic
   Hydrogen [cytosol] ⇌ Hydrogen [periplasm]

112. Hydrogen diffusion extracellular to periplasm
   Hydrogen [extracellular space] ⇌ Hydrogen [periplasm]

113. Mercury (Hg+2) ABC transporter, periplasmatic
   ATP [cytosol] + H2O [cytosol] + Hg2+ [cytosol] → ADP [cytosol] + H+ [cytosol] + Hg2+ [periplasm] + phosphate [cytosol]

114. Hg2+ diffusion extracellular to periplasm
   Hg2+ [extracellular space] ⇌ Hg2+ [periplasm]

115. L-histidine diffusion extracellular to periplasm
   L-histidine [extracellular space] ⇌ L-histidine [periplasm]

116. L-histidine reversible transport via proton symport, periplasmatic
   H+ [periplasm] + L-histidine [periplasm] ⇌ H+ [cytosol] + L-histidine [cytosol]

117. proton diffusion extracellular to periplasm
   H+ [extracellular space] ⇌ H+ [periplasm]

118. L-isoleucine diffusion extracellular to periplasm
   L-isoleucine [extracellular space] ⇌ L-isoleucine [periplasm]

119. L-isoleucine transport via ABC system, periplasmatic
   ATP [cytosol] + H2O [cytosol] + L-isoleucine [periplasm] → ADP [cytosol] + H+ [cytosol] + L-isoleucine [cytosol] + phosphate [cytosol]

120. Indole diffusion extracellular to periplasm
   Indole [extracellular space] ⇌ Indole [periplasm]

121. Indole transport via proton symport, reversible, periplasmatic
   H+ [periplasm] + Indole [periplasm] ⇌ H+ [cytosol] + Indole [cytosol]

122. potassium diffusion extracellular to periplasm
   potassium [extracellular space] ⇌ potassium [periplasm]

123. L-leucine diffusion extracellular to periplasm
   L-leucine [extracellular space] ⇌ L-leucine [periplasm]

124. L-leucine transport via ABC system, periplasmatic
   ATP [cytosol] + H2O [cytosol] + L-leucine [periplasm] → ADP [cytosol] + H+ [cytosol] + L-leucine [cytosol] + phosphate [cytosol]

125. L-lysine diffusion extracellular to periplasm
   L-lysine [extracellular space] ⇌ L-lysine [periplasm]

126. L-lysine transport out via proton antiport reversible, periplasmatic
   H+ [periplasm] + L-lysine [cytosol] ⇌ H+ [cytosol] + L-lysine [periplasm]

127. Maltose diffusion extracellular to periplasm
   Maltose [extracellular space] ⇌ Maltose [periplasm]

128. maltose transport via PEP:Pyr PTS, periplasmatic
   Maltose [periplasm] + Phosphoenolpyruvate [cytosol] → Maltose 6-phosphate [cytosol] + Pyruvate [cytosol]

129. D-Mannose diffusion extracellular to periplasm
   D-Mannose [extracellular space] ⇌ D-Mannose [periplasm]

130. D-mannose transport via PEP:Pyr PTS, periplasmatic
   D-Mannose [periplasm] + Phosphoenolpyruvate [cytosol] → D-Mannose 6-phosphate [cytosol] + Pyruvate [cytosol]

131. L-methionyl-L-alanine diffusion extracellular to periplasm
   L-methionyl-L-alanine [extracellular space] ⇌ L-methionyl-L-alanine [periplasm]

132. L-methionyl-L-alanine transport via ABC system, periplasmatic
   ATP [cytosol] + H2O [cytosol] + L-methionyl-L-alanine [periplasm] → ADP [cytosol] + H+ [cytosol] + L-methionyl-L-alanine [cytosol] + phosphate [cytosol]

133. L-methionine diffusion extracellular to periplasm
   L-methionine [extracellular space] ⇌ L-methionine [periplasm]

134. L-methionine reversible transport via proton symport, periplasmatic
   H+ [periplasm] + L-methionine [periplasm] ⇌ H+ [cytosol] + L-methionine [cytosol]

135. magnesium diffusion extracellular to periplasm
   magnesium [extracellular space] ⇌ magnesium [periplasm]

136. magnesium transport via ABC system, periplasmatic
   ATP [cytosol] + H2O [cytosol] + magnesium [periplasm] → ADP [cytosol] + H+ [cytosol] + magnesium [cytosol] + phosphate [cytosol]

137. magnesium transport in/out via permease (no H+), periplasmatic
   magnesium [cytosol] ⇌ magnesium [periplasm]

138. Mn2+ diffusion extracellular to periplasm
   Mn2+ [extracellular space] ⇌ Mn2+ [periplasm]

139. manganese transport in via proton symport, periplasmatic
   H+ [periplasm] + Mn2+ [periplasm] → H+ [cytosol] + Mn2+ [cytosol]

140. D-Mannitol diffusion extracellular to periplasm
   D-Mannitol [extracellular space] ⇌ D-Mannitol [periplasm]

141. mannitol transport via PEP:Pyr PTS, periplasmatic
   D-Mannitol [periplasm] + Phosphoenolpyruvate [cytosol] → D-Mannitol 1-phosphate [cytosol] + Pyruvate [cytosol]

142. Sodium diffusion extracellular to periplasm
   Sodium [extracellular space] ⇌ Sodium [periplasm]

143. Sodium Proton Antiporter (H:Na Is 1:1), periplasmatic
   H+ [periplasm] + Sodium [cytosol] ⇌ H+ [cytosol] + Sodium [periplasm]

144. Transport of Ammonium ion, periplasmatic
   Ammonium [periplasm] ⇌ Ammonium [cytosol]

145. Ammonium diffusion extracellular to periplasm
   Ammonium [extracellular space] ⇌ Ammonium [periplasm]

146. O2 transport in via diffusion, periplasmatic
   O2 [periplasm] → O2 [cytosol]

147. O2 diffusion extracellular to periplasm
   O2 [extracellular space] ⇌ O2 [periplasm]

148. Lead diffusion extracellular to periplasm
   Lead [extracellular space] ⇌ Lead [periplasm]

149. Lead (Pb+2) ABC transporter, periplasmatic
   ATP [cytosol] + H2O [cytosol] + Lead [cytosol] → ADP [cytosol] + H+ [cytosol] + Lead [periplasm] + phosphate [cytosol]

150. Protoheme diffusion extracellular to periplasm
   Protoheme [extracellular space] ⇌ Protoheme [periplasm]

151. Heme transport via ABC system, periplasmatic
   ATP [cytosol] + H2O [cytosol] + Protoheme [periplasm] → ADP [cytosol] + H+ [cytosol] + Protoheme [cytosol] + phosphate [cytosol]

152. L-phenylalanine diffusion extracellular to periplasm
   L-phenylalanine [extracellular space] ⇌ L-phenylalanine [periplasm]

153. L-phenylalanine reversible transport via proton symport, periplasmatic
   H+ [periplasm] + L-phenylalanine [periplasm] ⇌ H+ [cytosol] + L-phenylalanine [cytosol]

154. phosphate transport via ABC system, periplasmatic
   ATP [cytosol] + H2O [cytosol] + phosphate [periplasm] → ADP [cytosol] + H+ [cytosol] + 2 phosphate [cytosol]

155. PIt6b irreversible, periplasmatic
   H+ [periplasm] + phosphate [periplasm] → H+ [cytosol] + phosphate [cytosol]

156. PIt7ir, periplasmatic
   3 Sodium [periplasm] + phosphate [periplasm] → 3 Sodium [cytosol] + phosphate [cytosol]

157. hydrogenphosphate diffusion extracellular to periplasm
   phosphate [extracellular space] ⇌ phosphate [periplasm]

158. Diphosphate export via proton symport, periplasmatic
   H+ [cytosol] + Diphosphate [cytosol] → H+ [periplasm] + Diphosphate [periplasm]

159. Diphosphate diffusion extracellular to periplasm
   Diphosphate [extracellular space] ⇌ Diphosphate [periplasm]

160. Putrescine diffusion extracellular to periplasm
   Putrescine [extracellular space] ⇌ Putrescine [periplasm]

161. Putrescine-ABC transport, periplasmatic, EC 3.6.3.31
   ATP [cytosol] + H2O [cytosol] + Putrescine [periplasm] → ADP [cytosol] + H+ [cytosol] + phosphate [cytosol] + Putrescine [cytosol]

162. Ubiquinone-8 uptake via ABC transporter, periplasmatic
   ATP [cytosol] + H2O [cytosol] + Ubiquinone-8 [periplasm] → ADP [cytosol] + H+ [cytosol] + phosphate [cytosol] + Ubiquinone-8 [cytosol]

163. Ubiquinone-8 diffusion extracellular to periplasm
   Ubiquinone-8 [extracellular space] ⇌ Ubiquinone-8 [periplasm]

164. Riboflavin diffusion extracellular to periplasm
   Riboflavin [extracellular space] ⇌ Riboflavin [periplasm]

165. riboflavin transport in via proton symport reversible, periplasmatic
   H+ [periplasm] + Riboflavin [periplasm] ⇌ H+ [cytosol] + Riboflavin [cytosol]

166. Salicin diffusion extracellular to periplasm
   Salicin [extracellular space] ⇌ Salicin [periplasm]

167. salicin transport via PEP:Pyr PTS, periplasmatic
   Phosphoenolpyruvate [cytosol] + Salicin [periplasm] → Pyruvate [cytosol] + Salicin 6-phosphate [cytosol]

168. D-glucitol diffusion extracellular to periplasm
   D-glucitol [extracellular space] ⇌ D-glucitol [periplasm]

169. D sorbitol transport via PEPPyr PTS, periplasmatic
   Phosphoenolpyruvate [cytosol] + D-glucitol [periplasm] → Pyruvate [cytosol] + D-Sorbitol 6-phosphate [cytosol]

170. L-serine diffusion extracellular to periplasm
   L-serine [extracellular space] ⇌ L-serine [periplasm]

171. L-serine reversible transport via proton symport, periplasmatic
   H+ [periplasm] + L-serine [periplasm] ⇌ H+ [cytosol] + L-serine [cytosol]

172. Siroheme diffusion extracellular to periplasm
   Siroheme [extracellular space] ⇌ Siroheme [periplasm]

173. Siroheme transport via ABC system, periplasmatic
   ATP [cytosol] + H2O [cytosol] + Siroheme [periplasm] → ADP [cytosol] + H+ [cytosol] + phosphate [cytosol] + Siroheme [cytosol]

174. sulfate diffusion extracellular to periplasm
   sulfate [extracellular space] ⇌ sulfate [periplasm]

175. sulfate transport in via proton symport, periplasmatic
   H+ [periplasm] + sulfate [periplasm] ⇌ H+ [cytosol] + sulfate [cytosol]

176. Spermidine diffusion extracellular to periplasm
   Spermidine [extracellular space] ⇌ Spermidine [periplasm]

177. spermidine transport via ABC system, periplasmatic, EC 3.6.3.31
   ATP [cytosol] + H2O [cytosol] + Spermidine [periplasm] → ADP [cytosol] + H+ [cytosol] + phosphate [cytosol] + Spermidine [cytosol]

178. Succinate diffusion extracellular to periplasm
   Succinate [extracellular space] ⇌ Succinate [periplasm]

179. succinate transport via proton symport, periplasmatic
   H+ [periplasm] + Succinate [periplasm] ⇌ H+ [cytosol] + Succinate [cytosol]

180. Sucrose diffusion extracellular to periplasm
   Sucrose [extracellular space] ⇌ Sucrose [periplasm]

181. sucrose transport via PEP:Pyr PTS, periplasmatic
   Phosphoenolpyruvate [cytosol] + Sucrose [periplasm] → Pyruvate [cytosol] + Sucrose 6-phosphate [cytosol]

182. Thiamin diffusion extracellular to periplasm
   Thiamin [extracellular space] ⇌ Thiamin [periplasm]

183. Thiamine Transport in via Proton Antiport, periplasmatic
   H+ [cytosol] + Thiamin [periplasm] ⇌ H+ [periplasm] + Thiamin [cytosol]

184. L-threonine diffusion extracellular to periplasm
   L-threonine [extracellular space] ⇌ L-threonine [periplasm]

185. L-threonine reversible transport via proton symport, periplasmatic
   H+ [periplasm] + L-threonine [periplasm] ⇌ H+ [cytosol] + L-threonine [cytosol]

186. Thymidine diffusion extracellular to periplasm
   Thymidine [extracellular space] ⇌ Thymidine [periplasm]

187. Thymidine Transport in via Proton Symport Reversible, periplasmatic
   H+ [periplasm] + Thymidine [periplasm] ⇌ H+ [cytosol] + Thymidine [cytosol]

188. Trehalose diffusion extracellular to periplasm
   Trehalose [extracellular space] ⇌ Trehalose [periplasm]

189. trehalose transport via PEP:Pyr PTS, periplasmatic, EC 2.7.1.69
   Phosphoenolpyruvate [cytosol] + Trehalose [periplasm] → Pyruvate [cytosol] + alpha,alpha-Trehalose 6-phosphate [cytosol]

190. L-tyrosine diffusion extracellular to periplasm
   L-tyrosine [extracellular space] ⇌ L-tyrosine [periplasm]

191. L-tyrosine reversible transport via proton symport, periplasmatic
   H+ [periplasm] + L-tyrosine [periplasm] ⇌ H+ [cytosol] + L-tyrosine [cytosol]

192. L-valine diffusion extracellular to periplasm
   L-valine [extracellular space] ⇌ L-valine [periplasm]

193. L-valine transport via ABC system, periplasmatic
   ATP [cytosol] + H2O [cytosol] + L-valine [periplasm] → ADP [cytosol] + H+ [cytosol] + phosphate [cytosol] + L-valine [cytosol]

194. Xanthine diffusion extracellular to periplasm
   Xanthine [extracellular space] ⇌ Xanthine [periplasm]

195. xanthine transport in via proton symport, periplasmatic
   H+ [periplasm] + Xanthine [periplasm] ⇌ H+ [cytosol] + Xanthine [cytosol]